Ubiquinone biosynthesis in Hyphomicrobium denitrificans ATCC 51888

Class: Cofactor biosynthesis. Proteins placed by automatic annotation (unreviewed entries).

Member: 4-hydroxybenzoate polyprenyltransferase (EC 2.5.1.39). Genes: ubiA (Hden_2584, D8JT62)
  all-trans-octaprenyl diphosphate + 4-hydroxybenzoate = 4-hydroxy-3-(all-trans-octaprenyl)benzoate + diphosphate [RHEA:27782]
Member: 2-methoxy-6-polyprenyl-1,4-benzoquinol methylase (EC 2.1.1.201); demethylmenaquinone methyltransferase (EC 2.1.1.163). Genes: ubiE (Hden_3545, D8JYD2)
  a 2-methoxy-6-(all-trans-polyprenyl)benzene-1,4-diol + S-adenosyl-L-methionine = a 5-methoxy-2-methyl-3-(all-trans-polyprenyl)benzene-1,4-diol + S-adenosyl-L-homocysteine + H(+) [RHEA:28286]
  a 2-demethylmenaquinol + S-adenosyl-L-methionine = a menaquinol + S-adenosyl-L-homocysteine + H(+) [RHEA:42640]
Member: 3-demethylubiquinol 3-O-methyltransferase (EC 2.1.1.64); 2-polyprenyl-6-hydroxyphenol methylase (EC 2.1.1.222). Genes: ubiG (Hden_3524, D8JYB1)
  a 3-demethylubiquinol + S-adenosyl-L-methionine = a ubiquinol + S-adenosyl-L-homocysteine + H(+) [RHEA:44380]
  a 3-(all-trans-polyprenyl)benzene-1,2-diol + S-adenosyl-L-methionine = a 2-methoxy-6-(all-trans-polyprenyl)phenol + S-adenosyl-L-homocysteine + H(+) [RHEA:31411]
Other members. Genes: ubiU (Hden_0567, D8JSC9), ubiV (Hden_0568, D8JSD0), Hden_3309 (D8JWZ4), Hden_3543 (D8JYD0), Hden_1669 (D8JYM4)
